Protein lipoylation via endogenous pathway in Amycolatopsis acidicola

Class: Protein modification. Proteins placed by automatic annotation (unreviewed entries).

Sub-pathway: protein N(6)-(lipoyl)lysine from octanoyl-[acyl-carrier-protein]
Step 1 of 2: lipoyl(octanoyl) transferase (EC 2.3.1.181). Genes: lipB (FPZ12_032210, A0A5N0USB0)
  octanoyl-[ACP] + L-lysyl-[protein] = N(6)-octanoyl-L-lysyl-[protein] + holo-[ACP] + H(+) [RHEA:17665]
Step 2 of 2: lipoyl synthase (EC 2.8.1.8). Genes: lipA (FPZ12_032245, A0A5N0UW51), lipA (FPZ12_007160, A0A5N0VDJ1)
  [[Fe-S] cluster scaffold protein carrying a second [4Fe-4S](2+) cluster] + N(6)-octanoyl-L-lysyl-[protein] + 2 oxidized [2Fe-2S]-[ferredoxin] + 2 S-adenosyl-L-methionine + 4 H(+) = [[Fe-S] cluster scaffold protein] + N(6)-[(R)-dihydrolipoyl]-L-lysyl-[protein] + 4 Fe(3+) + 2 hydrogen sulfide + 2 5'-deoxyadenosine + 2 L-methionine + 2 reduced [2Fe-2S]-[ferredoxin] [RHEA:16585]
